Cell cycle organisation > mitosis and meiosis > meiotic recombination > meiotic crossover > FANCM-MHF DNA remodeling complex
Anthoceros agrestis, MapMan bin assignment (PLAZA 5.0)

Identifier: 13.3.5.5.4
Parent bin: Cell cycle organisation > mitosis and meiosis > meiotic recombination > meiotic crossover
Child terms with annotated genes: Cell cycle organisation > mitosis and meiosis > meiotic recombination > meiotic crossover > FANCM-MHF DNA remodeling complex > DNA translocase component FANCM (1); Cell cycle organisation > mitosis and meiosis > meiotic recombination > meiotic crossover > FANCM-MHF DNA remodeling complex > component MHF1 (1); Cell cycle organisation > mitosis and meiosis > meiotic recombination > meiotic crossover > FANCM-MHF DNA remodeling complex > component MHF2 (1)

Cell cycle organisation > mitosis and meiosis > meiotic recombination > meiotic crossover > FANCM-MHF DNA remodeling complex > DNA translocase component FANCM (1):
- AagrBONN_evm.TU.Sc2ySwM_228.534

Cell cycle organisation > mitosis and meiosis > meiotic recombination > meiotic crossover > FANCM-MHF DNA remodeling complex > component MHF1 (1):
- AagrBONN_evm.TU.Sc2ySwM_362.2725

Cell cycle organisation > mitosis and meiosis > meiotic recombination > meiotic crossover > FANCM-MHF DNA remodeling complex > component MHF2 (1):
AagrBONN_evm.TU.Sc2ySwM_369.482
